Mycolic acid biosynthesis - Desulfovibrio desulfuricans ATCC 27774
KEGG pathway dds00074
Organism: Desulfovibrio desulfuricans ATCC 27774 (Prokaryotes > Bacteria > Thermodesulfobacteriota > Desulfovibrio)
Projected from a reference pathway through KEGG orthologs, so not all of it need apply to this organism.
Class: Metabolism > Lipid metabolism

Mycolic acids are alpha-alkyl, beta-hydroxy long-chain fatty acids, which are essential components of the cell walls of mycobacteria and related bacteria such as Nocardia and Rhodococcus. The structures of mycolic acids are composed of a meromycolic chain and an alpha-branch. Functional groups and carbon chain lengths vary depending on the genus, species and strain levels of bacteria. Corynebacteria also synthesize mycolic acids, called corynomycolic acids, which are shorter and less modified than mycobacterial mycolic acids. In mycobacteria, the biosynthetic pathway starts with de novo synthesis and elongation of fatty acids by FAS I and FAS II, respectively. FAS II products undergo further elongation, desaturation and modification to produce meromycolic acids, while carboxylation of very-long-chain acyl-CoA further elongated by FAS I yields carboxyacyl-CoA (alpha-branch). Mycolic beta-ketoester formed by condensation of the activated meromycolic chain and the carboxylated acyl chain, upon reduction, leads to the mature mycolate, TMM (trehalose monomycolate). Mycolyltransferase (Ag85) then catalyzes the transfer of a mycolate from TMM to the cell wall arabinogalactan and to other TMMs to form mAGP and TDM (trehalose dimycolate), respectively.

Reactions
Malonyl-CoA + Acyl-carrier protein => Malonyl-[acyl-carrier protein]. Malonyl-CoA + Acyl-carrier protein <=> CoA + Malonyl-[acyl-carrier protein] (R01626, EC 2.3.1.39). Catalysed by [acyl-carrier-protein] S-malonyltransferase: Ddes_0744.
Apo-[acyl-carrier protein] => Acyl-carrier protein. CoA + Apo-[acyl-carrier protein] <=> Adenosine 3',5'-bisphosphate + Acyl-carrier protein (R01625, EC 2.7.8.7). Catalysed by holo-[acyl-carrier protein] synthase: Ddes_1144.

Other genes on the map
Ddes_1615: acyl carrier protein [K02078]
